# Nucleotide excision repair - Paracoccus sediminicola
KEGG pathway pdim03420
Organism: Paracoccus sediminicola (Prokaryotes > Bacteria > Alphaproteobacteria > Paracoccus)
Projected from a reference pathway through KEGG orthologs, so not all of it need apply to this organism.
Only part of this genome's gene assignments is listed here.
Class: Genetic Information Processing > Replication and repair

[Genes]
- ligA (PAF18_05435): DNA ligase (NAD+) [K01972; EC 6.5.1.2]
- polA (PAF18_06745): DNA polymerase I [K02335; EC 2.7.7.7]
- uvrA (PAF18_01410): excinuclease ABC subunit A [K03701]
- uvrB (PAF18_04280): excinuclease ABC subunit B [K03702]
- uvrC (PAF18_00625): excinuclease ABC subunit C [K03703]
- mfd (PAF18_06595): transcription-repair coupling factor (superfamily II helicase) [K03723; EC 5.6.2.4]
